EMBL GEMs Clostridium merdae Marseille P2953: Citric Acid Cycle
Organism: Clostridium merdae Marseille P2953
6 reactions and 6 genes.
The model file names no subsystems; reactions are grouped by the subsystem or pathway that their identifiers have in BiGG, VMH, KEGG or MetaCyc, so a group may be only a fragment of its pathway.

1. Aconitase, EC 4.2.1.3
   Citrate <=> Isocitrate  (cytosol)
   Genes: WP_085832415.1

2. Oxoglutarate dehydrogenase (dihydrolipoamide S-succinyltransferase), EC 2.3.1.61
   CoA + S Succinyldihydrolipoamide => Succinyl-CoA + Dihydrolipoamide  (cytosol)

3. Citrate lyase, EC 4.1.3.6
   Citrate => Acetate + Oxaloacetate  (cytosol)
   Genes: WP_085832060.1 and WP_085832061.1 and WP_085832062.1

4. FRD, EC 1.3.5.1
   FADH2 + Fumarate => FAD + Succinate  (cytosol)

5. Fumarase, EC 4.2.1.2
   Fumarate + H2O <=> L-Malate  (cytosol)
   Genes: WP_085833040.1 and WP_085833166.1

6. 2 oxoglutarate decarboxylase, EC 4.1.1.71
   2-Oxoglutarate + H+ => CO2 + Succinic semialdehyde  (cytosol)